Novobiocin biosynthesis - Thermotoga maritima MSB8
KEGG pathway tmi00401
Organism: Thermotoga maritima MSB8 (Prokaryotes > Bacteria > Thermotogota > Thermotoga)
Genes are placed on KEGG's reference pathway by orthology. The organism may not use every step.
Class: Metabolism > Biosynthesis of other secondary metabolites

Reactions
* L-Tyrosine <=> 3-(4-Hydroxyphenyl)pyruvate. L-Tyrosine + 2-Oxoglutarate <=> 3-(4-Hydroxyphenyl)pyruvate + L-Glutamate (R00734, EC 2.6.1.1, 2.6.1.9). Catalysed by aspartate aminotransferase: THEMA_05750, THEMA_08060; histidinol-phosphate aminotransferase: THEMA_09160.
* Prephenate => 3-(4-Hydroxyphenyl)pyruvate. Prephenate + NAD+ <=> 3-(4-Hydroxyphenyl)pyruvate + CO2 + NADH + H+ (R01728, EC 1.3.1.12). Catalysed by prephenate dehydrogenase: THEMA_02995.
